A KEGG organism pathway
Organism: Candidatus Thiocaldithrix dubininis (Prokaryotes > Bacteria > other Gammaproteobacteria > Thiocaldithrix)
Derived from the reference map by orthology, which does not show that the pathway is active here.

Reactions
* UDP-N-acetyl-alpha-D-glucosamine => UDP-N-acetyl-3-(1-carboxyvinyl)-D-glucosamine. Phosphoenolpyruvate + UDP-N-acetyl-alpha-D-glucosamine <=> UDP-N-acetyl-3-(1-carboxyvinyl)-D-glucosamine + Orthophosphate (R00660, EC 2.5.1.7). Catalysed by UDP-N-acetylglucosamine 1-carboxyvinyltransferase: murA (QJT80_06360).
* UDP-N-acetyl-3-(1-carboxyvinyl)-D-glucosamine => UDP-N-acetylmuramate. UDP-N-acetylmuramate + NAD+ <=> UDP-N-acetyl-3-(1-carboxyvinyl)-D-glucosamine + NADH + H+ (R03191, EC 1.3.1.98). Catalysed by UDP-N-acetylmuramate dehydrogenase: murB (QJT80_11495).
* UDP-N-acetylmuramate => UDP-N-acetylmuramoyl-L-alanine. ATP + UDP-N-acetylmuramate + L-Alanine <=> ADP + Orthophosphate + UDP-N-acetylmuramoyl-L-alanine (R03193, EC 6.3.2.8). Catalysed by UDP-N-acetylmuramate--alanine ligase: murC (QJT80_01610).
* UDP-N-acetylmuramoyl-L-alanine => UDP-N-acetylmuramoyl-L-alanyl-D-glutamate. ATP + UDP-N-acetylmuramoyl-L-alanine + D-Glutamate <=> ADP + Orthophosphate + UDP-N-acetylmuramoyl-L-alanyl-D-glutamate (R02783, EC 6.3.2.9). Catalysed by UDP-N-acetylmuramoylalanine--D-glutamate ligase: murD (QJT80_01595).
* UDP-N-acetylmuramoyl-L-alanyl-gamma-D-glutamyl-L-lysine + D-Alanyl-D-alanine => UDPMurNAc(oyl-L-Ala-D-gamma-Glu-L-Lys-D-Ala-D-Ala). ATP + UDP-N-acetylmuramoyl-L-alanyl-gamma-D-glutamyl-L-lysine + D-Alanyl-D-alanine <=> ADP + Orthophosphate + UDPMurNAc(oyl-L-Ala-D-gamma-Glu-L-Lys-D-Ala-D-Ala) (R04573, EC 6.3.2.10). Catalysed by UDP-N-acetylmuramoyl-tripeptide--D-alanyl-D-alanine ligase: murF (QJT80_01585).
* UDPMurNAc(oyl-L-Ala-D-gamma-Glu-L-Lys-D-Ala-D-Ala) + di-trans,poly-cis-Undecaprenyl phosphate => MurAc(oyl-L-Ala-D-gamma-Glu-L-Lys-D-Ala-D-Ala)-diphospho-undecaprenol. UDPMurNAc(oyl-L-Ala-D-gamma-Glu-L-Lys-D-Ala-D-Ala) + di-trans,poly-cis-Undecaprenyl phosphate <=> UMP + MurAc(oyl-L-Ala-D-gamma-Glu-L-Lys-D-Ala-D-Ala)-diphospho-undecaprenol (R05629, EC 2.7.8.13). Catalysed by phospho-N-acetylmuramoyl-pentapeptide-transferase: mraY (QJT80_01590).
* MurAc(oyl-L-Ala-D-gamma-Glu-L-Lys-D-Ala-D-Ala)-diphospho-undecaprenol => Undecaprenyl-diphospho-N-acetylmuramoyl-(N-acetylglucosamine)-L-alanyl-gamma-D-glutamyl-L-lysyl-D-alanyl-D-alanine. MurAc(oyl-L-Ala-D-gamma-Glu-L-Lys-D-Ala-D-Ala)-diphospho-undecaprenol + UDP-N-acetyl-alpha-D-glucosamine <=> Undecaprenyl-diphospho-N-acetylmuramoyl-(N-acetylglucosamine)-L-alanyl-gamma-D-glutamyl-L-lysyl-D-alanyl-D-alanine + UDP (R05662, EC 2.4.1.227). Catalysed by UDP-N-acetylglucosamine--N-acetylmuramyl-(pentapeptide) pyrophosphoryl-undecaprenol N-acetylglucosamine transferase: murG (QJT80_01605).
* UDP-N-acetylmuramoyl-L-alanyl-D-glutamate => UDP-N-acetylmuramoyl-L-alanyl-gamma-D-glutamyl-meso-2,6-diaminopimelate. ATP + UDP-N-acetylmuramoyl-L-alanyl-D-glutamate + meso-2,6-Diaminoheptanedioate <=> ADP + Orthophosphate + UDP-N-acetylmuramoyl-L-alanyl-gamma-D-glutamyl-meso-2,6-diaminopimelate (R02788, EC 6.3.2.13). Catalysed by UDP-N-acetylmuramoyl-L-alanyl-D-glutamate--2,6-diaminopimelate ligase: QJT80_01580.
* UDP-N-acetylmuramoyl-L-alanyl-gamma-D-glutamyl-meso-2,6-diaminopimelate + D-Alanyl-D-alanine => UDP-N-acetylmuramoyl-L-alanyl-D-glutamyl-6-carboxy-L-lysyl-D-alanyl-D-alanine. ATP + UDP-N-acetylmuramoyl-L-alanyl-gamma-D-glutamyl-meso-2,6-diaminopimelate + D-Alanyl-D-alanine <=> ADP + Orthophosphate + UDP-N-acetylmuramoyl-L-alanyl-D-glutamyl-6-carboxy-L-lysyl-D-alanyl-D-alanine (R04617, EC 6.3.2.10). Catalysed by UDP-N-acetylmuramoyl-tripeptide--D-alanyl-D-alanine ligase: murF.
* UDP-N-acetylmuramoyl-L-alanyl-D-glutamyl-6-carboxy-L-lysyl-D-alanyl-D-alanine + di-trans,poly-cis-Undecaprenyl phosphate => Undecaprenyl-diphospho-N-acetylmuramoyl-L-alanyl-D-glutamyl-meso-2,6-diaminopimeloyl-D-alanyl-D-alanine. UDP-N-acetylmuramoyl-L-alanyl-D-glutamyl-6-carboxy-L-lysyl-D-alanyl-D-alanine + di-trans,poly-cis-Undecaprenyl phosphate <=> UMP + Undecaprenyl-diphospho-N-acetylmuramoyl-L-alanyl-D-glutamyl-meso-2,6-diaminopimeloyl-D-alanyl-D-alanine (R05630, EC 2.7.8.13). Catalysed by phospho-N-acetylmuramoyl-pentapeptide-transferase: mraY.
* Undecaprenyl-diphospho-N-acetylmuramoyl-L-alanyl-D-glutamyl-meso-2,6-diaminopimeloyl-D-alanyl-D-alanine => Undecaprenyl-diphospho-N-acetylmuramoyl-(N-acetylglucosamine)-L-alanyl-D-glutamyl-meso-2,6-diaminopimeloyl-D-alanyl-D-alanine. Undecaprenyl-diphospho-N-acetylmuramoyl-L-alanyl-D-glutamyl-meso-2,6-diaminopimeloyl-D-alanyl-D-alanine + UDP-N-acetyl-alpha-D-glucosamine <=> Undecaprenyl-diphospho-N-acetylmuramoyl-(N-acetylglucosamine)-L-alanyl-D-glutamyl-meso-2,6-diaminopimeloyl-D-alanyl-D-alanine + UDP (R05032, EC 2.4.1.227). Catalysed by UDP-N-acetylglucosamine--N-acetylmuramyl-(pentapeptide) pyrophosphoryl-undecaprenol N-acetylglucosamine transferase: murG.
* UDP-N-acetyl-3-(1-carboxyvinyl)-D-glucosamine => UDP-N-acetylmuramate. UDP-N-acetylmuramate + NADP+ <=> UDP-N-acetyl-3-(1-carboxyvinyl)-D-glucosamine + NADPH + H+ (R03192, EC 1.3.1.98). Catalysed by UDP-N-acetylmuramate dehydrogenase: murB.
* D-Alanine <=> D-Alanyl-D-alanine. ATP + 2 D-Alanine <=> ADP + Orthophosphate + D-Alanyl-D-alanine (R01150, EC 6.3.2.4). Catalysed by D-alanine-D-alanine ligase: QJT80_01615.
* trans,trans-Farnesyl diphosphate => di-trans,poly-cis-Undecaprenyl diphosphate. trans,trans-Farnesyl diphosphate + 8 Isopentenyl diphosphate <=> di-trans,poly-cis-Undecaprenyl diphosphate + 8 Diphosphate (R06447, EC 2.5.1.31). Catalysed by undecaprenyl diphosphate synthase: uppS (QJT80_06255).
* di-trans,poly-cis-Undecaprenyl diphosphate => di-trans,poly-cis-Undecaprenyl phosphate. di-trans,poly-cis-Undecaprenyl diphosphate + H2O <=> di-trans,poly-cis-Undecaprenyl phosphate + Orthophosphate (R05627, EC 3.6.1.27). Catalysed by undecaprenyl-diphosphatase: QJT80_13455; undecaprenyl-diphosphatase: QJT80_07835.

Other genes on the map
* mtgA (QJT80_09935): monofunctional biosynthetic peptidoglycan transglycosylase [K03814; EC 2.4.99.28]
* QJT80_11680: penicillin-binding protein 1A [K05366; EC 2.4.99.28, 3.4.16.4]
* mrcB (QJT80_09510): penicillin-binding protein 1B [K05365; EC 2.4.99.28, 3.4.16.4]
* pbpC (QJT80_06620): penicillin-binding protein 1C [K05367; EC 2.4.99.28]
* pbpC (QJT80_08810): penicillin-binding protein 1C [K05367; EC 2.4.99.28]
* ftsW (QJT80_01600): putative lipid II flippase FtsW [K03588; EC 2.4.99.28]
* rodA (QJT80_14825): rod shape-determining protein RodA [K05837; EC 2.4.99.28]
* mrdA (QJT80_14830): penicillin-binding protein 2 [K05515; EC 3.4.16.4]
* QJT80_01575: penicillin-binding protein 2 [K03587; EC 3.4.16.4]
* QJT80_14815: D-alanyl-D-alanine carboxypeptidase family protein [K07258; EC 3.4.16.4]
* dacB (QJT80_00775): D-alanyl-D-alanine carboxypeptidase/D-alanyl-D-alanine-endopeptidase [K07259; EC 3.4.16.4, 3.4.21.-]
* dacB (QJT80_13735): D-alanyl-D-alanine carboxypeptidase/D-alanyl-D-alanine-endopeptidase [K07259; EC 3.4.16.4, 3.4.21.-]

This pathway is Peptidoglycan biosynthesis - Candidatus Thiocaldithrix dubininis.
KEGG pathway tdu00550
Class: Metabolism > Glycan biosynthesis and metabolism
